Beta-alanine biosynthesis in Physeter macrocephalus

Class: Amino-acid biosynthesis. Proteins placed by automatic annotation (unreviewed entries).

Member: dihydropyrimidine dehydrogenase (NADP(+)) (EC 1.3.1.2). Genes: DPYD (A0A2Y9SGE7)
  5,6-dihydrothymine + NADP(+) = thymine + NADPH + H(+) [RHEA:58284]
  5,6-dihydrouracil + NADP(+) = uracil + NADPH + H(+) [RHEA:18093]
